TRNA-queuosine biosynthesis in Pseudomonas mangrovi

Class: tRNA modification. Proteins placed by automatic annotation (unreviewed entries).

Member: preQ1 synthase (EC 1.7.1.13). Genes: queF (DBO85_14465, A0A2T5P825)
  7-aminomethyl-7-carbaguanine + 2 NADP(+) = 7-cyano-7-carbaguanine + 2 NADPH + 3 H(+) [RHEA:13409]
Member: tRNA-guanosine(34) preQ1 transglycosylase (EC 2.4.2.29). Genes: tgt (DBO85_05485, A0A2T5PC86)
  7-aminomethyl-7-carbaguanine + guanosine(34) in tRNA = 7-aminomethyl-7-carbaguanosine(34) in tRNA + guanine [RHEA:24104]
Member: S-adenosylmethionine:tRNA ribosyltransferase-isomerase (EC 2.4.99.17). Genes: queA (DBO85_05490, A0A2T5PC42)
  7-aminomethyl-7-carbaguanosine(34) in tRNA + S-adenosyl-L-methionine = epoxyqueuosine(34) in tRNA + adenine + L-methionine + 2 H(+) [RHEA:32155]
Member: epoxyqueuosine reductase (EC 1.17.99.6). Genes: queG (DBO85_02155, A0A2T5PFF7)
  epoxyqueuosine(34) in tRNA + AH2 = queuosine(34) in tRNA + A + H2O [RHEA:32159]
